One subsystem of KBase model GCF_000993805.1, a genome-scale metabolic model of Infirmifilum uzonense: 3 reactions and 2 genes.
The model file names no subsystems; reactions are grouped by the subsystem or pathway that their identifiers have in BiGG, VMH, KEGG or MetaCyc, so a group may be only a fragment of its pathway.

reaction | equation | compartment | EC | gene rule | PMID
1D-myo-Inositol 1-phosphate phosphohydrolase | H2O + Inositol 1-phosphate → Phosphate + L-Inositol | cytosol | 3.1.3.25 | MA03_RS00505 | -
myo-Inositol-1-phosphate synthase | Inositol 1-phosphate ⇌ D-glucose-6-phosphate | cytosol | - | MA03_RS03645 | -
1D-myo-Inositol 4-phosphate phosphohydrolase | H2O + Inositol 4-phosphate → Phosphate + L-Inositol | cytosol | 3.1.3.25 | MA03_RS00505 | -

Subsystem: Inositol phosphate metabolism